allantoin degradation to glyoxylate II

Organism: Miscanthus sinensis
Source: MsinensisCyc enzyme list, placed on PMN pathways by enzyme name (computationally predicted pathway/genome database)

Identifier: PWY-5692
Pathway class: Allantoin Degradation
Sub-pathways: allantoin degradation to ureidoglycolate II (ammonia producing)
Evidence in the reference record: experimental
References: PMID 10860551

Summary (from the reference record of this pathway):
As part of the allantoin degradation pathway, allantoate can be converted to S-ureidoglycolate in two routes. In one route (EC 3.5.3.4) the nitrogen is liberated as urea and in the other (EC 3.5.3.9) it is liberated as ammonia (the later route is performed in two steps, via the intermediate a (-)-ureidoglycine). In addition, there are two possible routes from S-ureidoglycolate to glyoxylate: In one route (EC 4.3.2.3) nitrogen is liberated as urea, and the other (EC 3.5.3.19) it is liberated as ammonia. There has been an ongoing debate which of these routes is used by the soy bean plant Glycine max. Early reports found that different cultivars were utilizing different routes [PMID 16664492, 16664133, 16665292, 16666035, 10944160]. Specifically, [PMID 16666035] reported that this plant is the first organism in which the whole pathway proceeds without production of urea, and this pathway is described here. It should be noted that a later study questioned this statement, suggesting that the previous investigations may have been misled by side effects of the enzyme inhibitor used. That study proposed that both cultivars are utilizing the same degradation pathway, in which the route from allantoate to S-ureidoglycolate involves the production of ammonia, while the conversion of S-ureidoglycolate to glyoxylate was carried out by EC 4.3.2.3, resulting in production of urea [PMID 15020640] (see allantoin degradation to glyoxylate III).

Reactions in order:
[allantoin degradation to ureidoglycolate II (ammonia producing)]
1. (S)-(+)-allantoin [out] + H+ [out] => (S)-(+)-allantoin [in] + H+ [in] (TRANS-RXN0-444; location: inner membrane (sensu Gram-negative Bacteria))
   no enzyme is linked to this step in the database
2. (S)-(+)-allantoin + H2O => H+ + allantoate (EC 3.5.2.5; ALLANTOINASE-RXN)
   enzyme: allantoinase, encoded by Misin11G264800, Misin12G277600
3. 2 H+ + allantoate + H2O => (S)-ureidoglycine + ammonium + CO2 (EC 3.5.3.9; ALLANTOATE-DEIMINASE-RXN)
   enzyme: allantoate amidohydrolase, encoded by Misin19G221700, Misin18G219500
4. (S)-ureidoglycine + H2O => (S)-ureidoglycolate + ammonium (EC 3.5.3.26; URUR-RXN)
   enzyme: (S)-ureidoglycine aminohydrolase, encoded by Misin04G292700, Misin10G174800, Misin03G270300
5. 2 H+ + H2O + (S)-ureidoglycolate => 2 ammonium + CO2 + glyoxylate (EC 3.5.1.116; UREIDOGLYCOLATE-HYDROLASE-RXN)
   enzyme: ureidoglycolate amidohydrolase, encoded by Misin14G145400, Misin14G145600

Genes (9): Misin11G264800, Misin12G277600, Misin19G221700, Misin18G219500, Misin04G292700, Misin10G174800, Misin03G270300, Misin14G145400, Misin14G145600
